Lipopolysaccharide biosynthesis in Gallaecimonas xiamenensis 3-C-1

Class: Bacterial outer membrane biogenesis. Proteins placed by automatic annotation (unreviewed entries).

Member: 3-deoxy-8-phosphooctulonate synthase (EC 2.5.1.55). Genes: kdsA (B3C1_13748, K2IKE3)
  D-arabinose 5-phosphate + phosphoenolpyruvate + H2O = 3-deoxy-alpha-D-manno-2-octulosonate-8-phosphate + phosphate [RHEA:14053]
Member: Kdo2-lipid IVA acyltransferase (EC 2.3.1.241). Genes: lpxL (B3C1_14168, K2JHY6)
  an alpha-Kdo-(2->4)-alpha-Kdo-(2->6)-lipid IVA + a fatty acyl-[ACP] = an alpha-Kdo-(2->4)-alpha-Kdo-(2->6)-(acyl)-lipid IVA + holo-[ACP] [RHEA:69396]
